Organism: Saccharopolyspora karakumensis. Proteins placed by automatic annotation (unreviewed entries).

Sub-pathway: AMP from IMP
Step 1 of 2: adenylosuccinate synthase (EC 6.3.4.4). Genes: purA (E1202_01355, A0A4R5C2U9)
  IMP + L-aspartate + GTP = N(6)-(1,2-dicarboxyethyl)-AMP + GDP + phosphate + 2 H(+) [RHEA:15753]
Step 2 of 2: adenylosuccinate lyase (EC 4.3.2.2). Genes: E1202_01415 (A0A4V2YYD0)
  N(6)-(1,2-dicarboxyethyl)-AMP = fumarate + AMP [RHEA:16853]
  (2S)-2-[5-amino-1-(5-phospho-beta-D-ribosyl)imidazole-4-carboxamido]succinate = 5-amino-1-(5-phospho-beta-D-ribosyl)imidazole-4-carboxamide + fumarate [RHEA:23920]

Pathway: AMP biosynthesis via de novo pathway (purine metabolism) in Saccharopolyspora karakumensis.
